Tetrahydrofolate interconversion in Acetobacter orientalis

Class: One-carbon metabolism. Proteins placed by automatic annotation (unreviewed entries).

Member: glycine hydroxymethyltransferase (EC 2.1.2.1); D-alanine 2-hydroxymethyltransferase (EC 2.1.2.7). Genes: glyA (Abor_014_038, A0A252A5W4)
  (6R)-5,10-methylene-5,6,7,8-tetrahydrofolate + glycine + H2O = (6S)-5,6,7,8-tetrahydrofolate + L-serine [RHEA:15481]
  (6R)-5,10-methylene-5,6,7,8-tetrahydrofolate + D-alanine + H2O = 2-methylserine + (6S)-5,6,7,8-tetrahydrofolate [RHEA:10064]
Member: methylenetetrahydrofolate reductase (NADH) (EC 1.5.1.54); methylenetetrahydrofolate reductase [NAD(P)H] (EC 1.5.1.20). Genes: Abor_014_176 (A0A0D6NKV5)
  (6S)-5-methyl-5,6,7,8-tetrahydrofolate + NAD(+) = (6R)-5,10-methylene-5,6,7,8-tetrahydrofolate + NADH + H(+) [RHEA:19821]
Member: methylenetetrahydrofolate dehydrogenase (NADP(+)) (EC 1.5.1.5); methenyltetrahydrofolate cyclohydrolase (EC 3.5.4.9). Genes: folD (Abor_003_040, A0A2Z5ZGS3)
  (6R)-5,10-methylene-5,6,7,8-tetrahydrofolate + NADP(+) = (6R)-5,10-methenyltetrahydrofolate + NADPH [RHEA:22812]
  (6R)-5,10-methenyltetrahydrofolate + H2O = (6R)-10-formyltetrahydrofolate + H(+) [RHEA:23700]
Other members. Genes: Abor_003_041 (A0A252A375)
